Organism: Flavobacterium terrigena. Proteins placed by automatic annotation (unreviewed entries).

Sub-pathway: isocitrate from oxaloacetate
Step 1 of 2: citrate synthase (unknown stereospecificity) (EC 2.3.3.16); citrate (Si)-synthase (EC 2.3.3.1). Genes: SAMN05660918_2539 (A0A1H6WKE4)
  oxaloacetate + acetyl-CoA + H2O = citrate + CoA + H(+) [RHEA:16845]
Step 2 of 2: aconitate hydratase (EC 4.2.1.3). Genes: SAMN05660918_1028 (A0A1H6RVC4)
  citrate = D-threo-isocitrate [RHEA:10336]

Sub-pathway: succinate from succinyl-CoA (ligase route)
Step 1 of 1: succinate--CoA ligase (ADP-forming) (EC 6.2.1.5); succinate--CoA ligase (GDP-forming) (EC 6.2.1.4). Genes: sucC (SAMN05660918_0240, A0A1H6Q3C6), sucD (SAMN05660918_2314, A0A1H6W2U0)
  succinate + ATP + CoA = succinyl-CoA + ADP + phosphate [RHEA:17661]
  GTP + succinate + CoA = succinyl-CoA + GDP + phosphate [RHEA:22120]

Pathway: tricarboxylic acid cycle (carbohydrate metabolism) in Flavobacterium terrigena.
